Fatty acid synthesis in Enterococcus faecium ERR2221310
Subsystem of AGORA2 Enterococcus faecium ERR2221310, a genome-scale metabolic model of Enterococcus faecium ERR2221310, version 2.01. It holds 101 reactions and 6 genes.

- 2-methylpropionyl-ACP,isobutyryl-ACP + H+ + Malonyl-[acyl-carrier protein] -> 4-methyl-3-oxo-pentanoyl-ACP + acyl carrier protein + CO2 in the cytosol. 2-methylpropionyl-ACPmalonyl-[acyl-carrier-protein] C-acyltransferase (decarboxylating) (EC 2.3.1.41), encoded by ERR2221310.contigs.RAST.CDS.2959 and ERR2221310.contigs.RAST.CDS.2955.
- 4-methyl-3-oxo-pentanoyl-ACP + H+ + NADPH <-> 4-methyl-3-hydroxy-pentanoyl-ACP + NADP+ in the cytosol. 4-methyl-3-oxo-pentanoyl-ACPNADP+ oxidoreductase (EC 1.1.1.100), encoded by ERR2221310.contigs.RAST.CDS.353 or ERR2221310.contigs.RAST.CDS.2956.
- 3-methylbutanoyl-ACP,isovaleryl-ACP + H+ + Malonyl-[acyl-carrier protein] -> 5-methyl-3-oxo-hexanoyl-ACP + acyl carrier protein + CO2 in the cytosol. 3-methylbutanoyl-ACPmalonyl-[acyl-carrier-protein] C-acyltransferase (decarboxylating) (EC 2.3.1.41), encoded by ERR2221310.contigs.RAST.CDS.2955 and ERR2221310.contigs.RAST.CDS.2959.
- 5-methyl-3-oxo-hexanoyl-ACP + H+ + NADPH <-> 5-methyl-3-hydroxy-hexanoyl-ACP + NADP+ in the cytosol. 5-methyl-3-oxo-hexanoyl-ACPNADP+ oxidoreductase (EC 1.1.1.100), encoded by ERR2221310.contigs.RAST.CDS.353 or ERR2221310.contigs.RAST.CDS.2956.
- 5-methyl-3-hydroxy-hexanoyl-ACP -> 5-methyl-trans-hex-2-enoyl-ACP + H2O in the cytosol. 5-methyl-3-hydroxy-hexanoyl-ACP hydro-lyase (EC 4.2.1.59), no gene assigned.
- 5-methyl-trans-hex-2-enoyl-ACP + H+ + NADH -> 5-methyl-hexanoyl-ACP + NAD+ in the cytosol. 5-methyl-trans-hex-2-enoyl-ACPNAD+ oxidoreductase (A-specific) (EC 1.3.1.9), encoded by ERR2221310.contigs.RAST.CDS.520.
- 5-methyl-hexanoyl-ACP + H+ + Malonyl-[acyl-carrier protein] -> 7-methyl-3-oxo-octanoyl-ACP + acyl carrier protein + CO2 in the cytosol. 5-methyl-hexanoyl-ACPmalonyl-[acyl-carrier-protein] C-acyltransferase (decarboxylating) (EC 2.3.1.41), encoded by ERR2221310.contigs.RAST.CDS.2959 and ERR2221310.contigs.RAST.CDS.2955.
- 7-methyl-3-oxo-octanoyl-ACP + H+ + NADPH <-> 7-methyl-3-hydroxy-octanoyl-ACP + NADP+ in the cytosol. 7-methyl-3-oxo-octanoyl-ACPNADP+ oxidoreductase (EC 1.1.1.100), encoded by ERR2221310.contigs.RAST.CDS.353 or ERR2221310.contigs.RAST.CDS.2956.
- 7-methyl-3-hydroxy-octanoyl-ACP -> 7-methyl-trans-oct-2-enoyl-ACP + H2O in the cytosol. 7-methyl-3-hydroxy-octanoyl-ACP hydro-lyase (EC 4.2.1.59), no gene assigned.
- 7-methyl-trans-oct-2-enoyl-ACP + H+ + NADH -> 7-methyl-octanoyl-ACP + NAD+ in the cytosol. 7-methyl-trans-oct-2-enoyl-ACPNAD+ oxidoreductase (A-specific) (EC 1.3.1.9), encoded by ERR2221310.contigs.RAST.CDS.520.
- 7-methyl-octanoyl-ACP + H+ + Malonyl-[acyl-carrier protein] -> 9-methyl-3-oxo-decanoyl-ACP + acyl carrier protein + CO2 in the cytosol. 7-methyl-octanoyl-ACPmalonyl-[acyl-carrier-protein] C-acyltransferase (decarboxylating) (EC 2.3.1.41), encoded by ERR2221310.contigs.RAST.CDS.2955 and ERR2221310.contigs.RAST.CDS.2959.
- 9-methyl-3-oxo-decanoyl-ACP + H+ + NADPH <-> 9-methyl-3-hydroxy-decanoyl-ACP + NADP+ in the cytosol. 9-methyl-3-oxo-decanoyl-ACPNADP+ oxidoreductase (EC 1.1.1.100), encoded by ERR2221310.contigs.RAST.CDS.2956 or ERR2221310.contigs.RAST.CDS.353.
- 9-methyl-3-hydroxy-decanoyl-ACP -> 9-methyl-trans-dec-2-enoyl-ACP + H2O in the cytosol. 9-methyl-3-hydroxy-decanoyl-ACP hydro-lyase (EC 4.2.1.59), no gene assigned.
- 9-methyl-trans-dec-2-enoyl-ACP + H+ + NADH -> 9-methyl-decanoyl-ACP + NAD+ in the cytosol. 9-methyl-trans-dec-2-enoyl-ACPNAD+ oxidoreductase (A-specific) (EC 1.3.1.9), encoded by ERR2221310.contigs.RAST.CDS.520.
- 9-methyl-decanoyl-ACP + H+ + Malonyl-[acyl-carrier protein] -> 11-methyl-3-oxo-dodecanoyl-ACP + acyl carrier protein + CO2 in the cytosol. 9-methyl-decanoyl-ACPmalonyl-[acyl-carrier-protein] C-acyltransferase (decarboxylating) (EC 2.3.1.41), encoded by ERR2221310.contigs.RAST.CDS.2955 and ERR2221310.contigs.RAST.CDS.2959.
- 11-methyl-3-oxo-dodecanoyl-ACP + H+ + NADPH <-> 11-methyl-3-hydroxy-dodecanoyl-ACP + NADP+ in the cytosol. 11-methyl-3-oxo-dodecanoyl-ACPNADP+ oxidoreductase (EC 1.1.1.100), encoded by ERR2221310.contigs.RAST.CDS.2956 or ERR2221310.contigs.RAST.CDS.353.
- 11-methyl-3-hydroxy-dodecanoyl-ACP -> 11-methyl-trans-dodec-2-enoyl-ACP + H2O in the cytosol. 11-methyl-3-hydroxy-dodecanoyl-ACP hydro-lyase (EC 4.2.1.59), no gene assigned.
- 11-methyl-trans-dodec-2-enoyl-ACP + H+ + NADH -> 11-methyl-dodecanoyl-ACP + NAD+ in the cytosol. 11-methyl-trans-dodec-2-enoyl-ACPNAD+ oxidoreductase (A-specific) (EC 1.3.1.9), encoded by ERR2221310.contigs.RAST.CDS.520.
- 11-methyl-dodecanoyl-ACP + H+ + Malonyl-[acyl-carrier protein] -> 13-methyl-3-oxo-tetra-decanoyl-ACP + acyl carrier protein + CO2 in the cytosol. 11-methyl-dodecanoyl-ACPmalonyl-[acyl-carrier-protein] C-acyltransferase (decarboxylating) (EC 2.3.1.41), encoded by ERR2221310.contigs.RAST.CDS.2955 and ERR2221310.contigs.RAST.CDS.2959.
- 13-methyl-3-oxo-tetra-decanoyl-ACP + H+ + NADPH <-> 13-methyl-3-hydroxy-tetra-decanoyl-ACP + NADP+ in the cytosol. 13-methyl-3-oxo-tetra-decanoyl-ACPNADP+ oxidoreductase (EC 1.1.1.100), encoded by ERR2221310.contigs.RAST.CDS.2956 or ERR2221310.contigs.RAST.CDS.353.
- 13-methyl-3-hydroxy-tetra-decanoyl-ACP -> 13-methyl-trans-tetra-dec-2-enoyl-ACP + H2O in the cytosol. 13-methyl-3-hydroxy-tetra-decanoyl-ACP hydro-lyase (EC 4.2.1.59), no gene assigned.
- 13-methyl-trans-tetra-dec-2-enoyl-ACP + H+ + NADH -> 13-methyl-tetra-decanoyl-ACP + NAD+ in the cytosol. 13-methyl-trans-tetra-dec-2-enoyl-ACPNAD+ oxidoreductase (A-specific) (EC 1.3.1.9), encoded by ERR2221310.contigs.RAST.CDS.520.
- 13-methyl-tetra-decanoyl-ACP + H+ + Malonyl-[acyl-carrier protein] -> 15-methyl-3-oxo-hexa-decanoyl-ACP + acyl carrier protein + CO2 in the cytosol. 13-methyl-tetra-decanoyl-ACPmalonyl-[acyl-carrier-protein] C-acyltransferase (decarboxylating) (EC 2.3.1.41), encoded by ERR2221310.contigs.RAST.CDS.2959 and ERR2221310.contigs.RAST.CDS.2955.
- 15-methyl-3-oxo-hexa-decanoyl-ACP + H+ + NADPH <-> 15-methyl-3-hydroxy-hexa-decanoyl-ACP + NADP+ in the cytosol. 15-methyl-3-oxo-hexa-decanoyl-ACPNADP+ oxidoreductase (EC 1.1.1.100), encoded by ERR2221310.contigs.RAST.CDS.353 or ERR2221310.contigs.RAST.CDS.2956.
- 15-methyl-3-hydroxy-hexa-decanoyl-ACP -> 15-methyl-trans-hexa-dec-2-enoyl-ACP + H2O in the cytosol. 15-methyl-3-hydroxy-hexa-decanoyl-ACP hydro-lyase (EC 4.2.1.59), no gene assigned.
- 15-methyl-trans-hexa-dec-2-enoyl-ACP + H+ + NADH -> 15-methyl-hexa-decanoyl-ACP + NAD+ in the cytosol. 15-methyl-trans-hexa-dec-2-enoyl-ACPNAD+ oxidoreductase (A-specific) (EC 1.3.1.9), encoded by ERR2221310.contigs.RAST.CDS.520.
- 2-methylbutanoyl-ACP,2-methylbutyryl-ACP + H+ + Malonyl-[acyl-carrier protein] -> 4-methyl-3-oxo-hexanoyl-ACP + acyl carrier protein + CO2 in the cytosol. 4-methyl-3-oxo-hexanoyl-ACPmalonyl-[acyl-carrier-protein] C-acyltransferase (decarboxylating) (EC 2.3.1.41), encoded by ERR2221310.contigs.RAST.CDS.2955 and ERR2221310.contigs.RAST.CDS.2959.
- 4-methyl-3-oxo-hexanoyl-ACP + H+ + NADPH <-> 4-methyl-3-hydroxy-hexanoyl-ACP + NADP+ in the cytosol. 4-methyl-3-oxo-hexanoyl-ACPNADP+ oxidoreductase (EC 1.1.1.100), encoded by ERR2221310.contigs.RAST.CDS.2956 or ERR2221310.contigs.RAST.CDS.353.
- 4-methyl-3-hydroxy-hexanoyl-ACP -> 4-methyl-trans-hex-2-enoyl-ACP + H2O in the cytosol. 4-methyl-3-hydroxy-hexanoyl-ACP hydro-lyase (EC 4.2.1.59), no gene assigned.
- 4-methyl-trans-hex-2-enoyl-ACP + H+ + NADH -> 4-methyl-hexanoyl-ACP + NAD+ in the cytosol. 4-methyl-trans-hex-2-enoyl-ACPNAD+ oxidoreductase (A-specific) (EC 1.3.1.9), encoded by ERR2221310.contigs.RAST.CDS.520.
- 4-methyl-hexanoyl-ACP + H+ + Malonyl-[acyl-carrier protein] -> 6-methyl-3-oxo-octanoyl-ACP + acyl carrier protein + CO2 in the cytosol. 4-methyl-hexanoyl-ACPmalonyl-[acyl-carrier-protein] C-acyltransferase (decarboxylating) (EC 2.3.1.41), encoded by ERR2221310.contigs.RAST.CDS.2959 and ERR2221310.contigs.RAST.CDS.2955.
- 6-methyl-3-oxo-octanoyl-ACP + H+ + NADPH <-> 6-methyl-3-hydroxy-octanoyl-ACP + NADP+ in the cytosol. 6-methyl-3-oxo-octanoyl-ACPNADP+ oxidoreductase (EC 1.1.1.100), encoded by ERR2221310.contigs.RAST.CDS.2956 or ERR2221310.contigs.RAST.CDS.353.
- 6-methyl-3-hydroxy-octanoyl-ACP -> 6-methyl-trans-oct-2-enoyl-ACP + H2O in the cytosol. 6-methyl-3-hydroxy-octanoyl-ACP hydro-lyase (EC 4.2.1.59), no gene assigned.
- 6-methyl-trans-oct-2-enoyl-ACP + H+ + NADH -> 6-methyl-octanoyl-ACP + NAD+ in the cytosol. 6-methyl-trans-oct-2-enoyl-ACPNAD+ oxidoreductase (A-specific) (EC 1.3.1.9), encoded by ERR2221310.contigs.RAST.CDS.520.
- 6-methyl-octanoyl-ACP + H+ + Malonyl-[acyl-carrier protein] -> 8-methyl-3-oxo-decanoyl-ACP + acyl carrier protein + CO2 in the cytosol. 6-methyl-octanoyl-ACPmalonyl-[acyl-carrier-protein] C-acyltransferase (decarboxylating) (EC 2.3.1.41), encoded by ERR2221310.contigs.RAST.CDS.2955 and ERR2221310.contigs.RAST.CDS.2959.
- 8-methyl-3-oxo-decanoyl-ACP + H+ + NADPH <-> 8-methyl-3-hydroxy-decanoyl-ACP + NADP+ in the cytosol. 8-methyl-3-oxo-decanoyl-ACPNADP+ oxidoreductase (EC 1.1.1.100), encoded by ERR2221310.contigs.RAST.CDS.353 or ERR2221310.contigs.RAST.CDS.2956.
- 8-methyl-3-hydroxy-decanoyl-ACP -> 8-methyl-trans-dec-2-enoyl-ACP + H2O in the cytosol. 8-methyl-3-hydroxy-decanoyl-ACP hydro-lyase (EC 4.2.1.59), no gene assigned.
- 8-methyl-trans-dec-2-enoyl-ACP + H+ + NADH -> 8-methyl-decanoyl-ACP + NAD+ in the cytosol. 8-methyl-trans-dec-2-enoyl-ACPNAD+ oxidoreductase (A-specific) (EC 1.3.1.9), encoded by ERR2221310.contigs.RAST.CDS.520.
- 8-methyl-decanoyl-ACP + H+ + Malonyl-[acyl-carrier protein] -> 10-methyl-3-oxo-dodecanoyl-ACP + acyl carrier protein + CO2 in the cytosol. 8-methyl-decanoyl-ACPmalonyl-[acyl-carrier-protein] C-acyltransferase (decarboxylating) (EC 2.3.1.41), encoded by ERR2221310.contigs.RAST.CDS.2959 and ERR2221310.contigs.RAST.CDS.2955.
- 10-methyl-3-oxo-dodecanoyl-ACP + H+ + NADPH <-> 10-methyl-3-hydroxy-dodecanoyl-ACP + NADP+ in the cytosol. 10-methyl-3-oxo-dodecanoyl-ACPNADP+ oxidoreductase (EC 1.1.1.100), encoded by ERR2221310.contigs.RAST.CDS.2956 or ERR2221310.contigs.RAST.CDS.353.
- 10-methyl-3-hydroxy-dodecanoyl-ACP -> 10-methyl-trans-dodec-2-enoyl-ACP + H2O in the cytosol. 10-methyl-3-hydroxy-dodecanoyl-ACP hydro-lyase (EC 4.2.1.59), no gene assigned.
- 10-methyl-trans-dodec-2-enoyl-ACP + H+ + NADH -> 10-methyl-dodecanoyl-ACP + NAD+ in the cytosol. 10-methyl-trans-dodec-2-enoyl-ACPNAD+ oxidoreductase (A-specific) (EC 1.3.1.9), encoded by ERR2221310.contigs.RAST.CDS.520.
- 10-methyl-dodecanoyl-ACP + H+ + Malonyl-[acyl-carrier protein] -> 12-methyl-3-oxo-tetra-decanoyl-ACP + acyl carrier protein + CO2 in the cytosol. 10-methyl-dodecanoyl-ACPmalonyl-[acyl-carrier-protein] C-acyltransferase (decarboxylating) (EC 2.3.1.41), encoded by ERR2221310.contigs.RAST.CDS.2959 and ERR2221310.contigs.RAST.CDS.2955.
- 12-methyl-3-oxo-tetra-decanoyl-ACP + H+ + NADPH <-> 12-methyl-3-hydroxy-tetra-decanoyl-ACP + NADP+ in the cytosol. 12-methyl-3-oxo-tetra-decanoyl-ACPNADP+ oxidoreductase (EC 1.1.1.100), encoded by ERR2221310.contigs.RAST.CDS.2956 or ERR2221310.contigs.RAST.CDS.353.
- 12-methyl-3-hydroxy-tetra-decanoyl-ACP -> 12-methyl-trans-tetra-dec-2-enoyl-ACP + H2O in the cytosol. 12-methyl-3-hydroxy-tetra-decanoyl-ACP hydro-lyase (EC 4.2.1.59), no gene assigned.
- 12-methyl-trans-tetra-dec-2-enoyl-ACP + H+ + NADH -> 12-methyl-tetra-decanoyl-ACP + NAD+ in the cytosol. 12-methyl-trans-tetra-dec-2-enoyl-ACPNAD+ oxidoreductase (A-specific) (EC 1.3.1.9), encoded by ERR2221310.contigs.RAST.CDS.520.
- 12-methyl-tetra-decanoyl-ACP + H+ + Malonyl-[acyl-carrier protein] -> 14-methyl-3-oxo-hexa-decanoyl-ACP + acyl carrier protein + CO2 in the cytosol. 12-methyl-tetra-decanoyl-ACPmalonyl-[acyl-carrier-protein] C-acyltransferase (decarboxylating) (EC 2.3.1.41), encoded by ERR2221310.contigs.RAST.CDS.2955 and ERR2221310.contigs.RAST.CDS.2959.
- 14-methyl-3-oxo-hexa-decanoyl-ACP + H+ + NADPH <-> 14-methyl-3-hydroxy-hexa-decanoyl-ACP + NADP+ in the cytosol. 14-methyl-3-oxo-hexa-decanoyl-ACPNADP+ oxidoreductase (EC 1.1.1.100), encoded by ERR2221310.contigs.RAST.CDS.2956 or ERR2221310.contigs.RAST.CDS.353.
- 14-methyl-3-hydroxy-hexa-decanoyl-ACP -> 14-methyl-trans-hexa-dec-2-enoyl-ACP + H2O in the cytosol. 14-methyl-3-hydroxy-hexa-decanoyl-ACP hydro-lyase (EC 4.2.1.59), no gene assigned.
- 14-methyl-trans-hexa-dec-2-enoyl-ACP + H+ + NADH -> 14-methyl-hexa-decanoyl-ACP + NAD+ in the cytosol. 14-methyl-trans-hexa-dec-2-enoyl-ACPNAD+ oxidoreductase (A-specific) (EC 1.3.1.9), encoded by ERR2221310.contigs.RAST.CDS.520.
- H+ + NADH + trans-Dec-2-enoyl-[acyl-carrier protein] -> Decanoyl-ACP (n-C10:0ACP) + NAD+ in the cytosol. enoyl-[acyl-carrier-protein] reductase (NADH) (n-C10:0) (EC 1.3.1.9), encoded by ERR2221310.contigs.RAST.CDS.520.
- Decanoyl-ACP (n-C10:0ACP) + H+ + Malonyl-[acyl-carrier protein] -> 3-Oxododecanoyl-[acyl-carrier protein] + acyl carrier protein + CO2 in the cytosol. 3-oxoacyl-[acyl-carrier-protein] synthase (n-C12:0) (EC 2.3.1.41), encoded by ERR2221310.contigs.RAST.CDS.2959 and ERR2221310.contigs.RAST.CDS.2955.
- 3-Oxododecanoyl-[acyl-carrier protein] + H+ + NADPH <-> (R)-3-Hydroxydodecanoyl-[acyl-carrier protein] + NADP+ in the cytosol. 3-oxoacyl-[acyl-carrier-protein] reductase (n-C12:0) (EC 1.1.1.100), encoded by ERR2221310.contigs.RAST.CDS.2956 or ERR2221310.contigs.RAST.CDS.353.
- 10-methyl-trans-undec-2-enoyl-ACP + H+ + NADH -> 10-methyl-undecanoyl-ACP + NAD+ in the cytosol. 10-methyl-trans-undec-2-enoyl-ACPNAD+ oxidoreductase (A-specific) (EC 1.3.1.9), encoded by ERR2221310.contigs.RAST.CDS.520.
- 10-methyl-undecanoyl-ACP + H+ + Malonyl-[acyl-carrier protein] -> 12-methyl-3-oxo-tridecanoyl-ACP + acyl carrier protein + CO2 in the cytosol. 10-methyl-undecanoyl-ACPmalonyl-[acyl-carrier-protein] C-acyltransferase (decarboxylating) (EC 2.3.1.41), encoded by ERR2221310.contigs.RAST.CDS.2959 and ERR2221310.contigs.RAST.CDS.2955.
- 12-methyl-3-oxo-tridecanoyl-ACP + H+ + NADPH <-> 12-methyl-3-hydroxy-tridecanoyl-ACP + NADP+ in the cytosol. 12-methyl-3-oxo-tridecanoyl-ACPNADP+ oxidoreductase (EC 1.1.1.100), encoded by ERR2221310.contigs.RAST.CDS.353 or ERR2221310.contigs.RAST.CDS.2956.
- H+ + NADH + trans-Dodec-2-enoyl-[acyl-carrier protein] -> Dodecanoyl-ACP (n-C12:0ACP) + NAD+ in the cytosol. enoyl-[acyl-carrier-protein] reductase (NADH) (n-C12:0) (EC 1.3.1.9), encoded by ERR2221310.contigs.RAST.CDS.520.
- Dodecanoyl-ACP (n-C12:0ACP) + H+ + Malonyl-[acyl-carrier protein] -> 3-Oxotetradecanoyl-[acyl-carrier protein] + acyl carrier protein + CO2 in the cytosol. 3-oxoacyl-[acyl-carrier-protein] synthase (n-C14:0) (EC 2.3.1.41), encoded by ERR2221310.contigs.RAST.CDS.2959 and ERR2221310.contigs.RAST.CDS.2955.
- 3-Oxotetradecanoyl-[acyl-carrier protein] + H+ + NADPH <-> (R)-3-Hydroxytetradecanoyl-[acyl-carrier protein] + NADP+ in the cytosol. 3-oxoacyl-[acyl-carrier-protein] reductase (n-C14:0) (EC 1.1.1.100), encoded by ERR2221310.contigs.RAST.CDS.2956 or ERR2221310.contigs.RAST.CDS.353.
- 12-methyl-trans-tridec-2-enoyl-ACP + H+ + NADH -> 12-methyl-tridecanoyl-ACP + NAD+ in the cytosol. 12-methyl-trans-tridec-2-enoyl-ACPNAD+ oxidoreductase (A-specific) (EC 1.3.1.9), encoded by ERR2221310.contigs.RAST.CDS.520.
- 12-methyl-tridecanoyl-ACP + H+ + Malonyl-[acyl-carrier protein] -> 14-methyl-3-oxo-pentadecanoyl-ACP + acyl carrier protein + CO2 in the cytosol. 12-methyl-tridecanoyl-ACPmalonyl-[acyl-carrier-protein] C-acyltransferase (decarboxylating) (EC 2.3.1.41), encoded by ERR2221310.contigs.RAST.CDS.2955 and ERR2221310.contigs.RAST.CDS.2959.
- 14-methyl-3-oxo-pentadecanoyl-ACP + H+ + NADPH <-> 14-methyl-3-hydroxy-pentadecanoyl-ACP + NADP+ in the cytosol. 14-methyl-3-oxo-pentadecanoyl-ACPNADP+ oxidoreductase (EC 1.1.1.100), encoded by ERR2221310.contigs.RAST.CDS.353 or ERR2221310.contigs.RAST.CDS.2956.
- H+ + NADH + trans-Tetradec-2-enoyl-[acyl-carrier protein] -> Myristoyl-ACP (n-C14:0ACP) + NAD+ in the cytosol. enoyl-[acyl-carrier-protein] reductase (NADH) (n-C14:0) (EC 1.3.1.9), encoded by ERR2221310.contigs.RAST.CDS.520.
- H+ + Malonyl-[acyl-carrier protein] + Myristoyl-ACP (n-C14:0ACP) -> 3-Oxohexadecanoyl-[acyl-carrier protein] + acyl carrier protein + CO2 in the cytosol. 3-oxoacyl-[acyl-carrier-protein] synthase (n-C16:0) (EC 2.3.1.41), encoded by ERR2221310.contigs.RAST.CDS.2959 and ERR2221310.contigs.RAST.CDS.2955.
- 3-Oxohexadecanoyl-[acyl-carrier protein] + H+ + NADPH <-> R-3-hydroxypalmitoyl-[acyl-carrier protein] + NADP+ in the cytosol. 3-oxoacyl-[acyl-carrier-protein] reductase (n-C16:0) (EC 1.1.1.100), encoded by ERR2221310.contigs.RAST.CDS.2956 or ERR2221310.contigs.RAST.CDS.353.
- 14-methyl-trans-pentadec-2-enoyl-ACP + H+ + NADH -> 14-methyl-pentadecanoyl-ACP + NAD+ in the cytosol. 14-methyl-trans-pentadec-2-enoyl-ACPNAD+ oxidoreductase (A-specific) (EC 1.3.1.9), encoded by ERR2221310.contigs.RAST.CDS.520.
- H+ + NADH + trans-Hexadec-2-enoyl-[acyl-carrier protein] -> NAD+ + Palmitoyl-ACP (n-C16:0ACP) in the cytosol. enoyl-[acyl-carrier-protein] reductase (NADH) (n-C16:0) (EC 1.3.1.9), encoded by ERR2221310.contigs.RAST.CDS.520.
- H+ + Malonyl-[acyl-carrier protein] + Palmitoyl-ACP (n-C16:0ACP) -> 3-Oxooctadecanoyl-[acyl-carrier protein] + acyl carrier protein + CO2 in the cytosol. 3-oxoacyl-[acyl-carrier-protein] synthase (n-C18:0) (EC 2.3.1.41), encoded by ERR2221310.contigs.RAST.CDS.2955 and ERR2221310.contigs.RAST.CDS.2959.
- 3-Oxooctadecanoyl-[acyl-carrier protein] + H+ + NADPH <-> (R)-3-Hydroxyoctadecanoyl-[acyl-carrier protein] + NADP+ in the cytosol. 3-oxoacyl-[acyl-carrier-protein] reductase (n-C18:0) (EC 1.1.1.100), encoded by ERR2221310.contigs.RAST.CDS.353 or ERR2221310.contigs.RAST.CDS.2956.
- H+ + NADH + trans-octadec-2-enoyl-[acyl-carrier protein] -> NAD+ + Octadecanoyl-ACP (n-C18:0ACP) in the cytosol. enoyl-[acyl-carrier-protein] reductase (NADH) (n-C18:0) (EC 1.3.1.9), encoded by ERR2221310.contigs.RAST.CDS.520.
- But-2-enoyl-[acyl-carrier protein] + H+ + NADH -> Butyryl-ACP (n-C4:0ACP) + NAD+ in the cytosol. enoyl-[acyl-carrier-protein] reductase (NADH) (n-C4:0) (EC 1.3.1.9), encoded by ERR2221310.contigs.RAST.CDS.520.
- Butyryl-ACP (n-C4:0ACP) + H+ + Malonyl-[acyl-carrier protein] -> 3-Oxohexanoyl-[acyl-carrier protein] + acyl carrier protein + CO2 in the cytosol. 3-oxoacyl-[acyl-carrier-protein] synthase (n-C6:0) (EC 2.3.1.41), encoded by ERR2221310.contigs.RAST.CDS.2959 and ERR2221310.contigs.RAST.CDS.2955.
- 3-Oxohexanoyl-[acyl-carrier protein] + H+ + NADPH <-> (R)-3-Hydroxyhexanoyl-[acyl-carrier protein] + NADP+ in the cytosol. 3-oxoacyl-[acyl-carrier-protein] reductase (n-C6:0) (EC 1.1.1.100), encoded by ERR2221310.contigs.RAST.CDS.353 or ERR2221310.contigs.RAST.CDS.2956.
- 4-methyl-trans-pent-2-enoyl-ACP + H+ + NADH -> 4-methyl-pentanoyl-ACP + NAD+ in the cytosol. 4-methyl-trans-pent-2-enoyl-ACPNAD+ oxidoreductase (A-specific) (EC 1.3.1.9), encoded by ERR2221310.contigs.RAST.CDS.520.
- 4-methyl-pentanoyl-ACP + H+ + Malonyl-[acyl-carrier protein] -> 6-methyl-3-oxo-heptanoyl-ACP + acyl carrier protein + CO2 in the cytosol. 4-methyl-pentanoyl-ACPmalonyl-[acyl-carrier-protein] C-acyltransferase (decarboxylating) (EC 2.3.1.41), encoded by ERR2221310.contigs.RAST.CDS.2955 and ERR2221310.contigs.RAST.CDS.2959.
- 6-methyl-3-oxo-heptanoyl-ACP + H+ + NADPH <-> 6-methyl-3-hydroxy-heptanoyl-ACP + NADP+ in the cytosol. 6-methyl-3-oxo-heptanoyl-ACPNADP+ oxidoreductase (EC 1.1.1.100), encoded by ERR2221310.contigs.RAST.CDS.353 or ERR2221310.contigs.RAST.CDS.2956.
- H+ + NADH + trans-Hex-2-enoyl-[acyl-carrier protein] -> Hexanoyl-ACP (n-C6:0ACP) + NAD+ in the cytosol. enoyl-[acyl-carrier-protein] reductase (NADH) (n-C6:0) (EC 1.3.1.9), encoded by ERR2221310.contigs.RAST.CDS.520.
- H+ + Hexanoyl-ACP (n-C6:0ACP) + Malonyl-[acyl-carrier protein] -> 3-Oxooctanoyl-[acyl-carrier protein] + acyl carrier protein + CO2 in the cytosol. 3-oxoacyl-[acyl-carrier-protein] synthase (n-C8:0) (EC 2.3.1.41), encoded by ERR2221310.contigs.RAST.CDS.2955 and ERR2221310.contigs.RAST.CDS.2959.
- 3-Oxooctanoyl-[acyl-carrier protein] + H+ + NADPH <-> (R)-3-Hydroxyoctanoyl-[acyl-carrier protein] + NADP+ in the cytosol. 3-oxoacyl-[acyl-carrier-protein] reductase (n-C8:0) (EC 1.1.1.100), encoded by ERR2221310.contigs.RAST.CDS.353 or ERR2221310.contigs.RAST.CDS.2956.
- 6-methyl-trans-hept-2-enoyl-ACP + H+ + NADH -> 6-methyl-heptanoyl-ACP + NAD+ in the cytosol. 6-methyl-trans-hept-2-enoyl-ACPNAD+ oxidoreductase (A-specific) (EC 1.3.1.9), encoded by ERR2221310.contigs.RAST.CDS.520.
- 6-methyl-heptanoyl-ACP + H+ + Malonyl-[acyl-carrier protein] -> 8-methyl-3-oxo-nonanoyl-ACP + acyl carrier protein + CO2 in the cytosol. 6-methyl-heptanoyl-ACPmalonyl-[acyl-carrier-protein] C-acyltransferase (decarboxylating) (EC 2.3.1.41), encoded by ERR2221310.contigs.RAST.CDS.2959 and ERR2221310.contigs.RAST.CDS.2955.
- 8-methyl-3-oxo-nonanoyl-ACP + H+ + NADPH <-> 8-methyl-3-hydroxy-nonanoyl-ACP + NADP+ in the cytosol. 8-methyl-3-oxo-nonanoyl-ACPNADP+ oxidoreductase (EC 1.1.1.100), encoded by ERR2221310.contigs.RAST.CDS.353 or ERR2221310.contigs.RAST.CDS.2956.
- H+ + NADH + trans-Oct-2-enoyl-[acyl-carrier protein] -> NAD+ + Octanoyl-ACP (n-C8:0ACP) in the cytosol. enoyl-[acyl-carrier-protein] reductase (NADH) (n-C8:0) (EC 1.3.1.9), encoded by ERR2221310.contigs.RAST.CDS.520.
- H+ + Malonyl-[acyl-carrier protein] + Octanoyl-ACP (n-C8:0ACP) -> 3-Oxodecanoyl-[acyl-carrier protein] + acyl carrier protein + CO2 in the cytosol. 3-oxoacyl-[acyl-carrier-protein] synthase (n-C10:0) (EC 2.3.1.41), encoded by ERR2221310.contigs.RAST.CDS.2959 and ERR2221310.contigs.RAST.CDS.2955.
- 3-Oxodecanoyl-[acyl-carrier protein] + H+ + NADPH <-> (R)-3-Hydroxydecanoyl-[acyl-carrier protein] + NADP+ in the cytosol. 3-oxoacyl-[acyl-carrier-protein] reductase (n-C10:0) (EC 1.1.1.100), encoded by ERR2221310.contigs.RAST.CDS.353 or ERR2221310.contigs.RAST.CDS.2956.
- 8-methyl-trans-non-2-enoyl-ACP + H+ + NADH -> 8-methyl-nonanoyl-ACP + NAD+ in the cytosol. 8-methyl-trans-non-2-enoyl-ACPNAD+ oxidoreductase (A-specific) (EC 1.3.1.9), encoded by ERR2221310.contigs.RAST.CDS.520.
- 8-methyl-nonanoyl-ACP + H+ + Malonyl-[acyl-carrier protein] -> 10-methyl-3-oxo-undecanoyl-ACP + acyl carrier protein + CO2 in the cytosol. 8-methyl-nonanoyl-ACPmalonyl-[acyl-carrier-protein] C-acyltransferase (decarboxylating) (EC 2.3.1.41), encoded by ERR2221310.contigs.RAST.CDS.2959 and ERR2221310.contigs.RAST.CDS.2955.
- 10-methyl-3-oxo-undecanoyl-ACP + H+ + NADPH <-> 10-methyl-3-hydroxy-undecanoyl-ACP + NADP+ in the cytosol. 10-methyl-3-oxo-undecanoyl-ACPNADP+ oxidoreductase (EC 1.1.1.100), encoded by ERR2221310.contigs.RAST.CDS.353 or ERR2221310.contigs.RAST.CDS.2956.
- ATP + CoA + tetradecanoate (n-C14:0) -> AMP + Diphosphate + Tetradecanoyl-CoA (n-C14:0CoA) in the cytosol. Fatty-Acid- Coenzyme A Ligase (Tetradecanoate) (EC 6.2.1.3), encoded by ERR2221310.contigs.RAST.CDS.3006.
- ATP + CoA + Hexadecanoate (n-C16:0) -> AMP + Palmitoyl-CoA (n-C16:0CoA) + Diphosphate in the cytosol. C160 Fatty Acid Activation (EC 6.2.1.3), encoded by ERR2221310.contigs.RAST.CDS.3006.
- ATP + CoA + Hexadecenoate (n-C16:1) <-> AMP + Hexadecenoyl-CoA (n-C16:1CoA) + Diphosphate in the cytosol. Fatty-Acid- Coenzyme A Ligase (Hexadecenoate), encoded by ERR2221310.contigs.RAST.CDS.3006.
- ATP + CoA + octadecanoate (n-C18:0) -> AMP + Diphosphate + Stearoyl-CoA (n-C18:0CoA) in the cytosol. C180 Fatty Acid Activation (EC 6.2.1.3), encoded by ERR2221310.contigs.RAST.CDS.3006.
- ATP + CoA + octadecenoate (n-C18:1) -> AMP + Octadecenoyl-CoA (n-C18:1CoA) + Diphosphate in the cytosol. C181 Fatty Acid Activation (EC 6.2.1.3), encoded by ERR2221310.contigs.RAST.CDS.3006.
- ATP + CoA + Fatty acid (Anteiso-C15:0) <-> fa4coa,Anteiso-C15:0 CoA Anteisopentadecanoyl-CoA + AMP + Diphosphate in the cytosol. fatty-acid--CoA ligase (ANTEISO15) (EC 6.2.1.3), encoded by ERR2221310.contigs.RAST.CDS.3006.
- ATP + CoA + Fatty acid (Anteiso-C17:0) <-> fa12coa,Anteiso-C17:0 CoA Anteisoheptadecanoyl-CoA + AMP + Diphosphate in the cytosol. fatty-acid--CoA ligase (ANTEISO17) (EC 6.2.1.3), encoded by ERR2221310.contigs.RAST.CDS.3006.
- ATP + CoA + Fatty acid (Iso-C14:0) <-> AMP + fa1coa,Iso-C14:0 CoA Isotetradecanoyl-CoA + Diphosphate in the cytosol. fatty-acid--CoA ligase (ISO14) (EC 6.2.1.3), encoded by ERR2221310.contigs.RAST.CDS.3006.
- ATP + CoA + Fatty acid (Iso-C15:0) <-> AMP + fa3coa,Iso-C15:0 CoA Isopentadecanoyl-CoA + Diphosphate in the cytosol. fatty-acid--CoA ligase (ISO15) (EC 6.2.1.3), encoded by ERR2221310.contigs.RAST.CDS.3006.
- ATP + CoA + Fatty acid (iso-C16:0) <-> AMP + fa6coa,Iso-C16:0 CoA Isohexadecanoyl-CoA + Diphosphate in the cytosol. fatty-acid--CoA ligase (ISO16) (EC 6.2.1.3), encoded by ERR2221310.contigs.RAST.CDS.3006.
- ATP + CoA + Fatty acid (Iso-C17:0) <-> AMP + fa11coa, Iso-C17:0 CoA Isoheptadecanoyl-CoA + Diphosphate in the cytosol. fatty-acid--CoA ligase (ISO17) (EC 6.2.1.3), encoded by ERR2221310.contigs.RAST.CDS.3006.
- Acetyl-ACP + H+ + Malonyl-[acyl-carrier protein] -> acyl carrier protein + Acetoacetyl-ACP + CO2 in the cytosol. beta-ketoacyl-ACP synthase (EC 2.3.1.41), encoded by ERR2221310.contigs.RAST.CDS.2955 and ERR2221310.contigs.RAST.CDS.2959.
- Acetoacetyl-ACP + H+ + NADPH <-> (3R)-3-Hydroxyacyl-[acyl-carrier protein] + NADP+ in the cytosol. 3-oxoacyl-[acyl-carrier-protein] reductase (n-C4:0) (EC 1.1.1.100), encoded by ERR2221310.contigs.RAST.CDS.353 or ERR2221310.contigs.RAST.CDS.2956.

Genes: ERR2221310.contigs.RAST.CDS.353, ERR2221310.contigs.RAST.CDS.2956, ERR2221310.contigs.RAST.CDS.2959, ERR2221310.contigs.RAST.CDS.2955, ERR2221310.contigs.RAST.CDS.520, ERR2221310.contigs.RAST.CDS.3006